MapMan bin: RNA biosynthesis > RNA polymerase III-dependent transcription > TFIIIf transcription factor heterodimer > small subunit
Species: Zea mays
Database: MapMan bin assignment (PLAZA 5.0)
Identifier: 15.4.6.1
Parent bin: RNA biosynthesis > RNA polymerase III-dependent transcription > TFIIIf transcription factor heterodimer

Genes assigned to this bin (2):
- Zm00001eb269010
- Zm00001eb269020
